A KEGG organism pathway
Organism: Methanothermobacter marburgensis (Prokaryotes > Archaea > Methanobacteriota > Methanothermobacter)
Derived from the reference map by orthology, which does not show that the pathway is active here.

[Genes]
- tuf (MTBMA_c14450): protein translation elongation factor Tu [K03231]
- MTBMA_c15620: predicted GTP-binding protein [K03231]
- MTBMA_c03450: NMD3-related protein [K07562]

Name of this pathway: Nucleocytoplasmic transport - Methanothermobacter marburgensis
KEGG pathway mmg03013
Class: Genetic Information Processing > Translation
